Adenosylcobalamin biosynthesis in Lentibacillus salicampi

Class: Cofactor biosynthesis. Proteins placed by automatic annotation (unreviewed entries).

Sub-pathway: adenosylcobalamin from cob(II)yrinate a,c-diamide
Step 2 of 7: corrinoid adenosyltransferase (EC 2.5.1.17). Genes: E4U82_17405 (A0A4Y9A8M8)
  2 cob(II)yrinate a,c diamide + reduced [electron-transfer flavoprotein] + 2 ATP = 2 adenosylcob(III)yrinate a,c-diamide + 2 triphosphate + oxidized [electron-transfer flavoprotein] + 3 H(+) [RHEA:11528]
  2 cob(II)alamin + reduced [electron-transfer flavoprotein] + 2 ATP = 2 adenosylcob(III)alamin + 2 triphosphate + oxidized [electron-transfer flavoprotein] + 3 H(+) [RHEA:28671]
